Regulon: Prupe.8G091600 targets
Species: Prunus persica
Database: PlantRegMap
Method: promoter scan with the factor's binding motif, no further support

Genes with the motif in their promoter (811):
Prupe.8G245800, Prupe.7G163800, Prupe.4G120400, Prupe.5G009000, Prupe.6G149200, Prupe.5G168200, Prupe.8G114800, Prupe.6G028700, Prupe.2G192000, Prupe.8G010100, Prupe.1G451900, Prupe.I005500, Prupe.1G266700, Prupe.6G084400, Prupe.2G117700, Prupe.1G354900, Prupe.5G246400, Prupe.1G222300, Prupe.4G288600, Prupe.1G406000, Prupe.6G184300, Prupe.1G273000, Prupe.2G292400, Prupe.3G086300, Prupe.2G208500,
Prupe.4G028200, Prupe.2G286600, Prupe.7G234400, Prupe.6G262700, Prupe.1G537600, Prupe.2G291300, Prupe.1G122700, Prupe.4G198700, Prupe.2G153000, Prupe.4G096700, Prupe.3G004600, Prupe.8G064500, Prupe.6G014600, Prupe.5G039400, Prupe.7G065800, Prupe.7G183200, Prupe.4G113700, Prupe.1G042700, Prupe.2G175600, Prupe.7G052600, Prupe.6G147900, Prupe.3G129600, Prupe.8G192100, Prupe.5G147300, Prupe.3G109000,
Prupe.3G222100, Prupe.8G156500, Prupe.4G020900, Prupe.1G378500, Prupe.7G218100, Prupe.7G123700, Prupe.4G090400, Prupe.8G176900, Prupe.7G116400, Prupe.6G217800, Prupe.4G144200, Prupe.1G123400, Prupe.8G206800, Prupe.3G107300, Prupe.4G208500, Prupe.3G083500, Prupe.1G209000, Prupe.8G222100, Prupe.6G329400, Prupe.6G341700, Prupe.2G049800, Prupe.7G047400, Prupe.3G260200, Prupe.8G215900, Prupe.6G196200,
Prupe.4G234500, Prupe.8G028900, Prupe.1G223700, Prupe.2G318600, Prupe.6G357500, Prupe.1G437600, Prupe.1G527400, Prupe.8G060200, Prupe.6G326600, Prupe.8G057400, Prupe.8G069400, Prupe.1G464600, Prupe.1G024200, Prupe.8G227700, Prupe.3G186700, Prupe.1G379100, Prupe.1G426800, Prupe.6G166200, Prupe.8G027100, Prupe.3G188000, Prupe.1G218600, Prupe.7G239900, Prupe.1G379000, Prupe.8G244100, Prupe.1G024500,
Prupe.1G362900, Prupe.3G205700, Prupe.1G169200, Prupe.2G285600, Prupe.6G214400, Prupe.3G160100, Prupe.1G227000, Prupe.1G228400, Prupe.4G206600, Prupe.3G116800, Prupe.1G065600, Prupe.1G415000, Prupe.4G285800, Prupe.2G217200, Prupe.7G106900, Prupe.7G148900, Prupe.1G462100, Prupe.8G090000, Prupe.5G097700, Prupe.2G201300, Prupe.1G114000, Prupe.4G205300, Prupe.3G222700, Prupe.1G273700, Prupe.4G049800,
Prupe.2G303800, Prupe.5G234100, Prupe.3G057400, Prupe.2G148100, Prupe.2G240000, Prupe.3G138900, Prupe.1G040900, Prupe.8G143000, Prupe.2G208400, Prupe.2G130400, Prupe.7G141200, Prupe.1G422700, Prupe.5G066100, Prupe.1G251400, Prupe.4G129800, Prupe.6G235500, Prupe.6G245600, Prupe.2G313700, Prupe.3G143800, Prupe.3G084900, Prupe.2G171100, Prupe.6G051400, Prupe.7G046600, Prupe.3G077900, Prupe.1G243500,
Prupe.3G285400, Prupe.1G215200, Prupe.8G214500, Prupe.3G151700, Prupe.3G208600, Prupe.2G012600, Prupe.6G246600, Prupe.6G058800, Prupe.6G324300, Prupe.8G060500, Prupe.3G270500, Prupe.6G007300, Prupe.2G026600, Prupe.1G353500, Prupe.2G262800, Prupe.1G210300, Prupe.5G093200, Prupe.6G160000, Prupe.4G248600, Prupe.2G263900, Prupe.5G178700, Prupe.2G077000, Prupe.1G215100, Prupe.2G067300, Prupe.1G134400,
Prupe.1G276000, Prupe.7G185100, Prupe.1G400900, Prupe.7G214900, Prupe.6G285800, Prupe.7G094500, Prupe.2G052300, Prupe.8G068500, Prupe.3G272800, Prupe.2G014800, Prupe.1G150600, Prupe.6G132400, Prupe.1G388500, Prupe.2G280800, Prupe.1G118500, Prupe.1G455900, Prupe.5G209900, Prupe.8G220300, Prupe.8G221200, Prupe.5G058700, Prupe.2G106500, Prupe.2G225600, Prupe.1G141800, Prupe.5G081600, Prupe.1G362600,
Prupe.7G088200, Prupe.1G573800, Prupe.6G186000, Prupe.3G014900, Prupe.3G246700, Prupe.1G031800, Prupe.5G143300, Prupe.7G087600, Prupe.5G126100, Prupe.1G375100, Prupe.5G176100, Prupe.8G128100, Prupe.1G336200, Prupe.1G388600, Prupe.8G098600, Prupe.1G446700, Prupe.7G122400, Prupe.2G306700, Prupe.7G136600, Prupe.1G556900, Prupe.5G029500, Prupe.4G191900, Prupe.4G199200, Prupe.6G318300, Prupe.7G238700,
Prupe.1G468600, Prupe.3G019900, Prupe.4G022900, Prupe.5G167200, Prupe.5G177800, Prupe.8G096400, Prupe.3G070200, Prupe.4G222900, Prupe.8G022300, Prupe.7G066200, Prupe.1G129300, Prupe.2G222900, Prupe.2G209600, Prupe.7G075800, Prupe.5G181800, Prupe.2G272600, Prupe.5G026200, Prupe.3G171400, Prupe.8G014500, Prupe.2G252100, Prupe.2G079800, Prupe.8G069200, Prupe.7G259300, Prupe.1G125000, Prupe.1G276400,
Prupe.4G183300, Prupe.1G482800, Prupe.5G218200, Prupe.3G221200, Prupe.2G262600, Prupe.2G278500, Prupe.8G241800, Prupe.1G387400, Prupe.2G110800, Prupe.6G036900, Prupe.1G256400, Prupe.3G140200, Prupe.8G134900, Prupe.2G179400, Prupe.3G110000, Prupe.1G570400, Prupe.3G057700, Prupe.1G170400, Prupe.6G085700, Prupe.7G089600, Prupe.6G207700, Prupe.8G029400, Prupe.4G084700, Prupe.4G068100, Prupe.6G351700,
Prupe.5G163600, Prupe.1G402700, Prupe.1G287500, Prupe.1G013200, Prupe.8G050500, Prupe.2G217300, Prupe.1G470900, Prupe.2G058900, Prupe.6G175300, Prupe.1G339700, Prupe.2G230700, Prupe.3G264300, Prupe.2G310500, Prupe.3G240600, Prupe.2G302600, Prupe.2G168300, Prupe.2G320300, Prupe.6G205700, Prupe.1G502600, Prupe.4G092500, Prupe.6G034400, Prupe.5G234000, Prupe.2G264000, Prupe.1G123600, Prupe.7G217600,
Prupe.5G005900, Prupe.1G108700, Prupe.1G544400, Prupe.8G191900, Prupe.8G147200, Prupe.1G151100, Prupe.8G122400, Prupe.5G041700, Prupe.3G284800, Prupe.1G125400, Prupe.5G220300, Prupe.5G199100, Prupe.3G295800, Prupe.4G217100, Prupe.1G491700, Prupe.1G157300, Prupe.7G158400, Prupe.2G224400, Prupe.6G291400, Prupe.6G247900, Prupe.8G109400, Prupe.5G062400, Prupe.8G235700, Prupe.7G229800, Prupe.1G444900,
Prupe.8G129300, Prupe.6G037900, Prupe.1G125700, Prupe.5G049100, Prupe.5G063800, Prupe.7G089800, Prupe.1G119000, Prupe.1G006400, Prupe.1G116600, Prupe.4G102900, Prupe.1G503000, Prupe.7G126100, Prupe.2G315200, Prupe.4G276700, Prupe.2G183500, Prupe.5G055900, Prupe.6G315100, Prupe.5G203100, Prupe.4G114500, Prupe.8G267200, Prupe.6G163400, Prupe.6G275300, Prupe.8G113800, Prupe.7G026000, Prupe.1G091600,
Prupe.7G170300, Prupe.8G225100, Prupe.3G011700, Prupe.3G066500, Prupe.4G104200, Prupe.1G174500, Prupe.7G253200, Prupe.1G215300, Prupe.3G002000, Prupe.7G111000, Prupe.5G155800, Prupe.2G229000, Prupe.4G051300, Prupe.3G249500, Prupe.8G166300, Prupe.5G178000, Prupe.2G238300, Prupe.2G180700, Prupe.8G229000, Prupe.1G136600, Prupe.2G295800, Prupe.1G327800, Prupe.2G176700, Prupe.1G298000, Prupe.4G251700,
Prupe.7G173900, Prupe.8G066100, Prupe.6G289300, Prupe.3G004500, Prupe.5G169900, Prupe.4G117500, Prupe.1G453700, Prupe.2G080800, Prupe.6G357600, Prupe.4G078200, Prupe.1G484600, Prupe.6G365500, Prupe.8G195300, Prupe.4G139900, Prupe.5G162600, Prupe.2G136200, Prupe.1G178100, Prupe.5G166100, Prupe.8G027300, Prupe.2G229500, Prupe.7G053600, Prupe.1G240400, Prupe.4G259700, Prupe.8G233100, Prupe.2G217100,
Prupe.2G279500, Prupe.8G072100, Prupe.1G119800, Prupe.6G272500, Prupe.1G293100, Prupe.1G061300, Prupe.6G311200, Prupe.7G214800, Prupe.8G143200, Prupe.7G096900, Prupe.7G195300, Prupe.1G327900, Prupe.5G241800, Prupe.8G133300, Prupe.1G274800, Prupe.1G158400, Prupe.6G033700, Prupe.1G149800, Prupe.5G011300, Prupe.8G250000, Prupe.4G051900, Prupe.5G080900, Prupe.1G538600, Prupe.6G034100, Prupe.4G195900,
Prupe.5G178100, Prupe.3G077100, Prupe.3G291400, Prupe.2G262700, Prupe.2G261300, Prupe.1G159300, Prupe.1G071000, Prupe.7G170500, Prupe.1G173800, Prupe.3G284100, Prupe.6G173200, Prupe.1G175600, Prupe.6G294900, Prupe.6G309100, Prupe.1G512100, Prupe.7G079200, Prupe.6G088100, Prupe.1G130300, Prupe.6G246300, Prupe.5G093600, Prupe.2G230800, Prupe.5G050700, Prupe.8G140600, Prupe.1G006700, Prupe.2G329400,
Prupe.7G065000, Prupe.5G065700, Prupe.4G053700, Prupe.4G205900, Prupe.4G159200, Prupe.5G211000, Prupe.1G414300, Prupe.1G249300, Prupe.5G093300, Prupe.8G227800, Prupe.1G348000, Prupe.1G486200, Prupe.3G060300, Prupe.4G019200, Prupe.1G488800, Prupe.1G415500, Prupe.5G136000, Prupe.1G224000, Prupe.1G060900, Prupe.6G122600, Prupe.5G102400, Prupe.6G211400, Prupe.2G295300, Prupe.4G206200, Prupe.3G015300,
Prupe.1G275600, Prupe.6G080200, Prupe.1G103100, Prupe.3G080800, Prupe.2G321300, Prupe.2G034000, Prupe.5G106000, Prupe.1G022300, Prupe.2G140500, Prupe.7G253300, Prupe.8G236100, Prupe.6G166800, Prupe.5G190200, Prupe.7G102300, Prupe.2G309500, Prupe.2G041900, Prupe.7G227600, Prupe.6G270700, Prupe.3G027600, Prupe.7G163500, Prupe.6G219900, Prupe.1G344300, Prupe.8G118200, Prupe.1G215400, Prupe.3G096500,
Prupe.6G058400, Prupe.1G369100, Prupe.2G080600, Prupe.3G310100, Prupe.2G159700, Prupe.1G018000, Prupe.8G088600, Prupe.2G164400, Prupe.6G132600, Prupe.4G040800, Prupe.6G100500, Prupe.7G092200, Prupe.1G002700, Prupe.2G253500, Prupe.7G155900, Prupe.1G334500, Prupe.6G309700, Prupe.4G261100, Prupe.6G290700, Prupe.4G082900, Prupe.6G115600, Prupe.5G024500, Prupe.2G180300, Prupe.6G286700, Prupe.3G261200,
Prupe.4G269900, Prupe.2G261200, Prupe.2G135800, Prupe.2G015300, Prupe.7G224900, Prupe.4G067300, Prupe.6G245300, Prupe.8G270300, Prupe.1G209800, Prupe.4G181600, Prupe.3G172800, Prupe.3G055000, Prupe.5G193600, Prupe.1G509000, Prupe.1G000800, Prupe.1G467700, Prupe.1G033800, Prupe.3G261800, Prupe.1G415600, Prupe.1G119300, Prupe.2G282400, Prupe.1G324900, Prupe.4G073800, Prupe.2G082700, Prupe.4G080900,
Prupe.7G054600, Prupe.4G169500, Prupe.1G520000, Prupe.8G111600, Prupe.5G093700, Prupe.4G112700, Prupe.6G270600, Prupe.1G364100, Prupe.1G429500, Prupe.2G152700, Prupe.1G248700, Prupe.6G345500, Prupe.5G194300, Prupe.1G330600, Prupe.3G011000, Prupe.2G118800, Prupe.1G021400, Prupe.3G250100, Prupe.6G335900, Prupe.6G113000, Prupe.6G354200, Prupe.2G231900, Prupe.1G049700, Prupe.7G028600, Prupe.8G043700,
Prupe.1G587300, Prupe.3G116200, Prupe.2G151200, Prupe.5G203200, Prupe.7G261700, Prupe.1G310900, Prupe.8G085100, Prupe.3G078300, Prupe.2G032800, Prupe.2G170900, Prupe.4G288000, Prupe.1G481200, Prupe.1G159100, Prupe.4G061100, Prupe.1G441000, Prupe.6G240600, Prupe.1G414400, Prupe.7G248100, Prupe.1G474200, Prupe.2G295100, Prupe.1G312600, Prupe.2G096900, Prupe.1G329800, Prupe.3G140100, Prupe.6G094600,
Prupe.1G297300, Prupe.1G275700, Prupe.3G143900, Prupe.1G298100, Prupe.4G144400, Prupe.6G156500, Prupe.4G022000, Prupe.7G098600, Prupe.8G098200, Prupe.5G126000, Prupe.6G242800, Prupe.1G172400, Prupe.3G105400, Prupe.7G199600, Prupe.1G375400, Prupe.6G312300, Prupe.8G085000, Prupe.6G051200, Prupe.6G162400, Prupe.5G122200, Prupe.8G270600, Prupe.7G023100, Prupe.3G190100, Prupe.4G253400, Prupe.6G260500,
Prupe.6G357400, Prupe.1G332600, Prupe.2G150700, Prupe.6G054800, Prupe.7G066000, Prupe.1G474800, Prupe.1G222000, Prupe.4G024300, Prupe.3G233700, Prupe.6G279500, Prupe.5G012100, Prupe.8G247100, Prupe.1G455800, Prupe.2G017700, Prupe.1G133000, Prupe.6G265900, Prupe.1G092100, Prupe.3G149300, Prupe.6G166100, Prupe.2G284300, Prupe.5G049200, Prupe.6G045900, Prupe.8G244000, Prupe.1G150900, Prupe.1G561200,
Prupe.7G154900, Prupe.2G233800, Prupe.4G082200, Prupe.4G186400, Prupe.4G219900, Prupe.6G238400, Prupe.2G142300, Prupe.3G149500, Prupe.1G109200, Prupe.5G123600, Prupe.3G148700, Prupe.3G002800, Prupe.7G257900, Prupe.6G288000, Prupe.4G099200, Prupe.1G532300, Prupe.8G259700, Prupe.8G096700, Prupe.7G246500, Prupe.1G422600, Prupe.3G269200, Prupe.3G097600, Prupe.1G517300, Prupe.1G040100, Prupe.6G095900,
Prupe.5G006800, Prupe.1G383700, Prupe.2G208200, Prupe.3G140000, Prupe.1G528100, Prupe.8G255100, Prupe.1G108600, Prupe.6G109800, Prupe.1G086200, Prupe.2G320400, Prupe.3G016400, Prupe.1G111000, Prupe.2G301000, Prupe.8G020400, Prupe.2G309600, Prupe.2G174300, Prupe.8G217100, Prupe.1G075000, Prupe.2G094800, Prupe.2G133200, Prupe.3G284000, Prupe.8G162300, Prupe.3G273800, Prupe.7G016100, Prupe.5G006900,
Prupe.2G208100, Prupe.4G083300, Prupe.7G160000, Prupe.2G002500, Prupe.2G015400, Prupe.2G083700, Prupe.1G321200, Prupe.2G062200, Prupe.1G145000, Prupe.8G124900, Prupe.7G085800, Prupe.8G230300, Prupe.4G265700, Prupe.8G093700, Prupe.4G078100, Prupe.5G212900, Prupe.1G092900, Prupe.3G298400, Prupe.6G036800, Prupe.2G276000, Prupe.6G032200, Prupe.6G055100, Prupe.8G098100, Prupe.5G102100, Prupe.3G096700,
Prupe.1G144800, Prupe.1G491100, Prupe.3G013700, Prupe.8G124600, Prupe.8G045000, Prupe.6G191600, Prupe.2G143900, Prupe.2G328000, Prupe.3G200600, Prupe.8G195800, Prupe.2G314700, Prupe.2G293500, Prupe.2G049700, Prupe.6G037400, Prupe.3G109600, Prupe.3G119500, Prupe.2G209000, Prupe.1G572000, Prupe.2G094700, Prupe.5G010100, Prupe.8G240000, Prupe.6G226100, Prupe.2G146300, Prupe.1G165200, Prupe.3G044100,
Prupe.1G283800, Prupe.4G026400, Prupe.2G232500, Prupe.1G337500, Prupe.4G174800, Prupe.1G054700, Prupe.7G034600, Prupe.1G550000, Prupe.4G273800, Prupe.6G121100, Prupe.3G217000, Prupe.4G017700, Prupe.4G023000, Prupe.2G327900, Prupe.5G068400, Prupe.7G230000, Prupe.4G056400, Prupe.6G313900, Prupe.2G087100, Prupe.2G172500, Prupe.8G030100, Prupe.4G008100, Prupe.1G403700, Prupe.1G224100, Prupe.3G210000,
Prupe.1G556000, Prupe.1G578000, Prupe.2G185200, Prupe.7G056500, Prupe.1G373800, Prupe.1G318600, Prupe.6G261300, Prupe.3G285700, Prupe.3G272900, Prupe.6G280200, Prupe.2G247400, Prupe.7G234800, Prupe.3G022700, Prupe.6G321700, Prupe.6G295000, Prupe.1G142200, Prupe.4G248000, Prupe.4G269300, Prupe.1G457300, Prupe.7G003300, Prupe.3G026800, Prupe.3G157000, Prupe.7G260300, Prupe.8G157300, Prupe.6G025300,
Prupe.1G418200, Prupe.5G042100, Prupe.2G149800, Prupe.3G101900, Prupe.2G299900, Prupe.4G268200, Prupe.2G321200, Prupe.6G031800, Prupe.1G054400, Prupe.6G292400, Prupe.7G251700
